L-methionine biosynthesis via salvage pathway in Serratia marcescens

Class: Amino-acid biosynthesis. Proteins placed by automatic annotation (unreviewed entries).

Other members. Genes: pfs (A0A2I6SFS8)
